# Taurine and hypotaurine metabolism - Thalassoporum mexicanum
KEGG pathway pseu00430
Organism: Thalassoporum mexicanum (Prokaryotes > Bacteria > Cyanobacteriota > Thalassoporum)
The steps and any description are KEGG's general ones. This genome's genes are matched to them by orthology.
Class: Metabolism > Metabolism of other amino acids

Reactions:
  Acetyl phosphate <=> Acetate. ATP + Acetate <=> ADP + Acetyl phosphate (R00315, EC 2.7.2.1). Catalysed by acetate kinase: Pse7367_3526.
  L-Alanine <=> Pyruvate. L-Alanine + NAD+ + H2O <=> Pyruvate + Ammonia + NADH + H+ (R00396, EC 1.4.1.1). Catalysed by alanine dehydrogenase: Pse7367_3262.

Compounds on the reference map, across all species:
Pyruvate; Acetyl-CoA; L-Glutamate; 2-Oxoglutarate; Acetate; L-Alanine; Acetaldehyde; Sulfite; L-Cysteine; Acetyl phosphate; Taurine; L-Cysteate; Hypotaurine; Sulfoacetaldehyde; 3-Sulfino-L-alanine; Cysteamine; Taurocyamine; N-Phosphotaurocyamine; Taurocholate; 2-Hydroxyethanesulfonate; 5-L-Glutamyl-taurine; Aminoacetaldehyde; Sulfoacetate; Sulfoacetyl-CoA

Related pathways:
  Cysteine and methionine metabolism; Cyanoamino acid metabolism; Glutathione metabolism; Pyruvate metabolism; Sulfur metabolism
